Taurine and hypotaurine metabolism - Comamonas flocculans
KEGG pathway cof00430
Organism: Comamonas flocculans (Prokaryotes > Bacteria > Betaproteobacteria > Comamonas)
Derived from the reference map by orthology, which does not show that the pathway is active here.
Class: Metabolism > Metabolism of other amino acids

Phosphate acetyltransferase-acetate kinase pathway, acetyl-CoA => acetate (module M00579, complete in this genome):
1. Acetyl-CoA <=> Acetyl phosphate. Acetyl-CoA + Orthophosphate <=> CoA + Acetyl phosphate (R00230, EC 2.3.1.8). Catalysed by phosphate acetyltransferase: FOZ74_00795, FOZ74_03310.
2. Acetyl phosphate <=> Acetate. ATP + Acetate <=> ADP + Acetyl phosphate (R00315, EC 2.7.2.1). Catalysed by acetate kinase: FOZ74_00885, FOZ74_03315.

Further reactions:
* Taurine => 5-L-Glutamyl-taurine. (5-L-Glutamyl)-peptide + Taurine <=> Peptide + 5-L-Glutamyl-taurine (R01687, EC 2.3.2.2). Catalysed by gamma-glutamyltranspeptidase / glutathione hydrolase: ggt (FOZ74_12615).

Modules complete in this genome:
* Phosphate acetyltransferase-acetate kinase pathway, acetyl-CoA => acetate (M00579)
